A KEGG organism pathway
Organism: Bradyrhizobium barranii subsp. barranii (Prokaryotes > Bacteria > Alphaproteobacteria > Bradyrhizobium)
The steps and any description are KEGG's general ones. This genome's genes are matched to them by orthology.

## Reactions
* 3-Cresol => 2,3-Dihydroxytoluene. 3-Cresol + Oxygen + NADPH + H+ <=> 2,3-Dihydroxytoluene + NADP+ + H2O (R03566, EC 1.14.13.7). Catalysed by phenol 2-monooxygenase (NADPH): J4G43_024395.
* 4-Methylcatechol => 3-Methyl-cis,cis-hexadienedioate. 4-Methylcatechol + Oxygen <=> 3-Methyl-cis,cis-hexadienedioate (R05299, EC 1.13.11.1). Catalysed by catechol 1,2-dioxygenase: J4G43_051475.
* 3-Methyl-cis,cis-hexadienedioate => 4-Methylmuconolactone. 4-Methylmuconolactone <=> 3-Methyl-cis,cis-hexadienedioate (R05300, EC 5.5.1.1). Catalysed by muconate cycloisomerase: J4G43_004225.
* 3-Methyl-cis,cis-hexadienedioate <=> 3-Methylmuconolactone (R09229, EC 5.5.1.1). Catalysed by muconate cycloisomerase: J4G43_004225.
* 3-Chloro-2-methyldienelactone => 3-Chloro-2-methylmaleylacetate. 3-Chloro-2-methyldienelactone + H2O <=> 3-Chloro-2-methylmaleylacetate (R09220, EC 3.1.1.45). Catalysed by carboxymethylenebutenolidase: J4G43_033050, J4G43_042125.
* 2-Chloro-5-methyl-cis-dienelactone => 2-Chloro-5-methylmaleylacetate. 2-Chloro-5-methyl-cis-dienelactone + H2O <=> 2-Chloro-5-methylmaleylacetate (R09222, EC 3.1.1.45). Catalysed by carboxymethylenebutenolidase: J4G43_033050, J4G43_042125.
* 2-Chloro-5-methylmaleylacetate => 5-Methylmaleylacetate. 2-Chloro-5-methylmaleylacetate + NADH + H+ <=> 5-Methylmaleylacetate + NAD+ + Hydrochloric acid (R09223, EC 1.3.1.32). Catalysed by maleylacetate reductase: J4G43_019095, J4G43_051100.
* 5-Methylmaleylacetate => 2-Methyl-3-oxoadipate. 5-Methylmaleylacetate + NADH + H+ <=> 2-Methyl-3-oxoadipate + NAD+ (R09224, EC 1.3.1.32). Catalysed by maleylacetate reductase: J4G43_019095, J4G43_051100.
* 4-Hydroxyisophthalate => 3,4-Dihydroxybenzoate. 4-Hydroxyisophthalate + Oxygen + NADH + H+ <=> 3,4-Dihydroxybenzoate + H2O + NAD+ + CO2 (R11197, EC 1.14.13.-). Catalysed by 4-hydroxyisophthalate hydroxylase: J4G43_023465.
* 4-Hydroxyisophthalate => 3,4-Dihydroxybenzoate. 4-Hydroxyisophthalate + Oxygen + NADPH + H+ <=> 3,4-Dihydroxybenzoate + H2O + NADP+ + CO2 (R11198, EC 1.14.13.-). Catalysed by 4-hydroxyisophthalate hydroxylase: J4G43_023465.

This pathway is Toluene degradation - Bradyrhizobium barranii subsp. barranii.
KEGG pathway bban00623
Class: Metabolism > Xenobiotics biodegradation and metabolism
